Organism: Ustilago hordei. Proteins placed by automatic annotation (unreviewed entries).

Member: diacylglycerol O-acyltransferase (EC 2.3.1.20). Genes: UHOR_05962 (I2FMX3)
  an acyl-CoA + a 1,2-diacyl-sn-glycerol = a triacyl-sn-glycerol + CoA [RHEA:10868]
Member: diacylglycerol O-acyltransferase (EC 2.3.1.20); long-chain-alcohol O-fatty-acyltransferase (EC 2.3.1.75). Genes: UHOR_04820 (I2G0I1), UHOR_02910 (I2G1R6)
  an acyl-CoA + a 1,2-diacyl-sn-glycerol = a triacyl-sn-glycerol + CoA [RHEA:10868]
  a long chain fatty alcohol + a fatty acyl-CoA = a long-chain alcohol wax ester + CoA [RHEA:38443]

Pathway: triacylglycerol biosynthesis (glycerolipid metabolism) in Ustilago hordei.
